Organism: Homo sapiens
Evidence: text mining, prediction, high-throughput screens or automatic expansion of pathway diagrams; not curated as such by hand

Text-mined or predicted regulation:
1. Transcription factors without a cited paper, each regulates transcription of [this gene product]: EGR1, PRDM14, STAT1 [PAZAR, DoRothEA confidence D]

Target: LINC00114
Identifier: Q6XXX2
Protein name: Putative uncharacterized protein encoded by LINC00114